Cadherin signaling - Danio rerio (zebrafish)
KEGG pathway dre04519
Organism: Danio rerio (zebrafish) (Eukaryotes > Animals > Fishes > Cypriniformes)
Genes are placed on KEGG's reference pathway by orthology. The organism may not use every step.

## Interactions and regulation (reference wiring, genes placed by orthology)
  The complex of wasf1 + abi2b/abi2a + brk1 + nckap1l/nckap1 + cyfip2/cyfip1 activates arpc5a group (arpc5a, arpc5la, arpc5b, arpc5lb, arpc4, arpc4l, arpc3, arpc1b, arpc1a, actr3b, actr3, actr2a, actr2b, arpc2, zgc:86896, zgc:101810).
  arpc5a group activates actb1/actb2.
  wnt16 group (wnt16, wnt4, wnt4b, wnt1, wnt2, wnt2ba, wnt2bb, wnt3, wnt3a, wnt5b, wnt5a, wnt6a, wnt6b, wnt7bb, wnt7ba, wnt7aa, wnt7ab, wnt8a, wnt8b, wnt8-2, wnt10a, wnt10b, wnt11, wnt11f2, wnt9b, wnt9a) activates the complex of lrp6/lrp5 + fzd10 group (fzd10, fzd9a, fzd9b, fzd2, fzd5, fzd8b, fzd8a, fzd3a, fzd3b, fzd7a, fzd7b, fzd1, fzd4, fzd6).
  The complex of lrp6/lrp5 + fzd10 group activates dvl3b group (dvl3b, dvl2, dvl1b, dvl1a, dvl3a).
  dvl3b group inhibits the complex of gsk3ba/gsk3bb + axin1/axin2 + apc/apc2.
  cdh2 group (cdh2, cdh5, cdh7a, cdh8, cdh10a, cdh11, cdh12a, cdh12b, cdh13, cdh15, cdh16, cdh17, cdh26.1, cdh23, cdh22, cdh1, cdh31, 101886358 [CDH18]) dissociates from ctnnd1/ctnnd2a/ctnnd2b and ctnnb1/ctnnb2.
  ctnnd1/ctnnd2a/ctnnd2b activates vav3a group (vav3a, vav1, vav2, vav3b).
  ctnnd1/ctnnd2a/ctnnd2b inhibits rhoab group (rhoab, rhoca, rhoaa, rhoac, rhocb, zgc:153713).
  vav3a group activates cdc42/cdc42l2/cdc42l and rac1a group (rac1a, rac1b, rac1l, rac2, rac3a, rac3b, LOC100537765).
  rhoab group activates rock1/rock2a/rock2b.
  rock1/rock2a/rock2b indirectly activates chuk/ikbkb/ikbkg.
  chuk/ikbkb/ikbkg activates nfkbiab/nfkbiaa by phosphorylation.
  nfkbiab/nfkbiaa dissociates from the complex of nfkb1 + rela.
  ctnnb1/ctnnb2 indirectly activates ctnnb1/ctnnb2.
  ctnnb1/ctnnb2 dissociates from ctnna1/ctnna2.
  ctnnb1/ctnnb2 activates the complex of lef1 group (lef1, tcf7, tcf7l2, tcf7l1a, tcf7l1b) + ep300a group (ep300a, ep300b, crebbpa, crebbpb).
  ctnna1/ctnna2 inhibits chuk/ikbkb/ikbkg.
  gsk3ba/gsk3bb inhibits ctnnb1/ctnnb2 by phosphorylation.
  The complex of pcdh2a39 + pcdh1g5 + pcdh1g27 group (pcdh1g27, pcdh1g28, pcdh1g26, pcdh1g29, pcdh1g30, pcdh1g31, pcdh1g32) inhibits ptk2bb/ptk2ba and ptk2ab/ptk2aa.
  ptk2bb/ptk2ba inhibits rac1a group.
  ptk2bb/ptk2ba inhibits gsk3ba/gsk3bb by phosphorylation.
  rac1a group activates wasf1.
  pcdh1g27 group indirectly activates axin1/axin2.
  axin1/axin2 activates the complex of gsk3ba/gsk3bb + apc/apc2 + csnk1a1.
  pcdh1g27 group inhibits ctnnb1/ctnnb2.
  ppp1r1b inhibits ppp1cb group (ppp1cb, ppp1cab, ppp1cbl, ppp1caa, ppp1cc).
  cdh2 group binds ctnnb1/ctnnb2, jupb/jupa and ctnnd1/ctnnd2a/ctnnd2b.
  cdh2 group activates egfra group (egfra, erbb2, LOC101884366, LOC571431), fgfr1a/fgfr1b/fgfr1bl, met, flt4/kdr, igf1ra/igf1rb and pdgfra/pdgfrb.
  ctnnd1/ctnnd2a/ctnnd2b activates arhgap35a/arhgap35b.
  arhgap35a/arhgap35b inhibits rhoab group.
  jupb/jupa binds ctnna1/ctnna2.
  ctnna1/ctnna2 binds limd1a/wtip/ajuba, actb1/actb2 and fmn1 group (fmn1, afdna, lima1b, lima1a, tjp1a, tjp1b, vclb, vcla, actn4, actn1, 100148950 [FMN1]).
  ctnna1/ctnna2 activates the complex of wwc1 + nf2b/nf2a.
  limd1a/wtip/ajuba indirectly activates the complex of tead1b group (tead1b, tead3a, tead1a, tead3b) + yap1/wwtr1.
  limd1a/wtip/ajuba inhibits the complex of lats1/lats2 + mob1a/mob1ba/mob1bb.
  The complex of lats1/lats2 + mob1a/mob1ba/mob1bb inhibits the complex of tead1b group + yap1/wwtr1 by phosphorylation.
  fmn1 group binds actb1/actb2.
  ctnnb1/ctnnb2 binds ctnna1/ctnna2.
  wwc1 activates the complex of lats1/lats2 + mob1a/mob1ba/mob1bb.
  nf2b/nf2a activates the complex of sav1 + stk3.
  The complex of sav1 + stk3 activates lats1/lats2 by phosphorylation.
  pcdh9 group (pcdh9, pcdh1a, pcdh20, pcdh11, pcdh7b, pcdh7a, pcdh20l, pcdh1b) inhibits ppp1cb group and ctnnb1/ctnnb2.
  pcdh8.2 group (pcdh8.2, pcdh10a, pcdh8.1, pcdh10b, pcdh12, pcdh19, pcdh17, pcdh18b, pcdh18a, 100006777 [PCDH12_17_18], si:ch73-233f7.1) indirectly activates the complex of gsk3ba/gsk3bb + apc/apc2 + csnk1a1.
  pcdh8.2 group activates taok1a group (taok1a, taok2b, taok3b, taok2a, taok3a).
  pcdh8.2 group binds cdh2/cdh11.
  mapk13 group (mapk13, mapk14b, mapk12a, mapk11, mapk12b, mapk14a, zgc:171775) activates the complex of cdh2 + pcdh8.2 group + taok1a group.
  egfra group indirectly activates rras group (rras, rras2, mrasb, mrasa, hrasa, hrasb, kras, nras, zgc:55558).
  rras group activates raf1a/raf1b.
  raf1a/raf1b activates map2k1/map2k2b/map2k2a by phosphorylation.
  map2k1/map2k2b/map2k2a activates mapk1/mapk3 by phosphorylation.
  pcdh8.2 group binds cdh2 and the complex of wasf1 + abi2b/abi2a + brk1 + nckap1l/nckap1 + cyfip2/cyfip1.
  The complex of wasf1 + abi2b/abi2a + brk1 + nckap1l/nckap1 + cyfip2/cyfip1 activates arpc5a group.
  actb1/actb2 indirectly activates cdh2 and gabrr1 group (gabrr1, gabrr2b, gabrr3a, gabrr2a, gabra2b, gabra2a, gabra3, gabra6a, gabra4, gabra6b, gabra1, gabra5, gabrb1, gabrb2b, gabrb2a, gabrb3, gabrd, gabrg2, gabrg1, gabrg3, gabrz, gabrzb, gabrp, gabrb4, 100330554 [GABRR], 561083 [GABRR]).
  pcdh8.2 group binds gabrr1 group.
  erbin inhibits shoc2.
  shoc2 activates rras group.
  pkp1a/pkp1b inhibits the complex of ywhabl group (ywhabl, ywhaba, ywhaqb, ywhaz, ywhaqa, ywhabb, ywhae1, ywhae2, ywhag1, ywhah, ywhag2) + yap1/wwtr1.
  pkp2 indirectly activates yap1/wwtr1.
  pcdh15a/pcdh15b binds cdh23.
  cdh23 binds ush1c/ush1ga/ush1gb.
  ush1c/ush1ga/ush1gb binds myo1eb group (myo1eb, myo1b, myo1ea, myo1ha, myo1d, myo1f, myo1cb, myo1ca, myo1g, myo1hb, myo7aa, myo7ab).
  cdh23 binds pcdh15a/pcdh15b.
  pcdh15a/pcdh15b binds the complex of lhfpl4a group (lhfpl4a, lhfpl2a, lhfpl3, lhfpl6, lhfpl2b, lhfpl5a, lhfpl4b, lhfpl5b, LOC100334706) + tmie + tmc8 group (tmc8, tmc6a, tmc4, tmc3, tmc7, tmc6b, tmc5, tmc1, tmc2b, tmc2a) + cib2.
  wnt16 group activates the complex of lrp6/lrp5 + fzd10 group.
  The complex of lrp6/lrp5 + fzd10 group indirectly activates ctnnb1/ctnnb2.
  ctnnb1/ctnnb2 activates the complex of lef1 group + ep300a group.
  The complex of dsg2l/dsg2.1 + dsc2l binds the complex of pkp3b group (pkp3b, pkp3a, pkp1a, pkp1b, pkp2) + dspa/dspb + jupb/jupa.
  The complex of dsg2l/dsg2.1 + dsc2l indirectly activates gja1b/gja1a and scn3b group (scn3b, scn1bb, scn1ba, scn2b, scn4ba, scn4bb, scn5lab, scn12aa, si:ch211-225p5.8).
  The complex of pkp3b group + dspa/dspb + jupb/jupa binds krt17 group (krt17, krt98, cyt1, krt96, krt18a.1, krt18b, krt15, krt97, krt95, krt91, krt99, krt92, krt18a.2, krt93, krt1-c5, krt94, cyt1l, krt4, krt5, krt8, desma, ngs, desmb, vim, viml, krt1-19e, si:ch211-243g18.2, krt1-19d, zgc:158846, si:dkey-222f2.1).
  jupb/jupa inhibits ctnnb1/ctnnb2.
  dchs2/dchs1a/dchs1b binds fat4/101883589 [FAT4].
  fat4/101883589 [FAT4] binds amotl1/amotl2a/amotl2b, the complex of mpdz/si:dkey-92j12.5 + pals1a and rerea/rereb.
  celsr3 group (celsr3, celsr2, celsr1a, celsr1b) binds the complex of celsr3 group + vangl2/vangl1.
  fat1a group (fat1a, fat1b, fat2, fat3b, fat3a) binds rerea/rereb, abi2b group (abi2b, abi2a, nckap1l, nckap1, cyfip2, cyfip1, brk1, wasf1) and evlb group (evlb, evla, enah, vaspb, vaspa).
  vangl2/vangl1 activates prickle1a group (prickle1a, prickle2b, prickle1b, prickle3, prickle2a).
  wnt5b group (wnt5b, wnt5a, wnt11, wnt11f2) activates the complex of celsr3 group + fzd10 group.
  The complex of celsr3 group + fzd10 group activates the complex of dvl3b group + ankrd6a/ankrd6b.
  The complex of dvl3b group + ankrd6a/ankrd6b activates daam1a/daam1b/daam2.
  The complex of dvl3b group + ankrd6a/ankrd6b indirectly activates rac1a group.
  daam1a/daam1b/daam2 dissociates from rhoab group.
  rhoab group indirectly activates mapk9 group (mapk9, mapk8a, mapk10, mapk8b).
  rac1a group indirectly activates mapk9 group.

## Genes
  pkp1a (100000637): plakophilin 1 [K10387]
  wasf1 (100001221): actin-binding protein WASF1 isoform X1 [K05753]
  gabra2b (100001259): gamma-aminobutyric acid receptor subunit alpha [K05175]
  pcdh8.2 (100002026): protocadherin 12/17/18, delta 2 [K16499]
  map2k2b (100002225): dual specificity mitogen-activated protein kinase kinase 2b [K04369; EC 2.7.12.2]
  mapk13 (100002318): mitogen-activated protein kinase 13 [K04441; EC 2.7.11.24]
  cyfip2 (100002872): cytoplasmic FMR1-interacting protein 2 [K05749]
  ppp1cb (100003223): serine/threonine-protein phosphatase PP1-beta catalytic subunit [K06269; EC 3.1.3.16]
  lrp6 (100003877): low-density lipoprotein receptor-related protein 6 precursor [K03068]
  pcdh9 (100004118): protocadherin delta 1 [K16498]
  arhgap35a (100004299): rho GTPase-activating protein 35 [K05732]
  dchs2 (100004458): protocadherin-16/23 [K16507]
  tmc8 (100004462): transmembrane channel-like protein [K21988]
  taok1a (100004576): serine/threonine-protein kinase TAO1 [K04429; EC 2.7.11.1]
  mob1a (100005014): MOB kinase activator 1 [K06685]
  scn1bb (100005325): voltage-gated sodium channel type I beta [K04845]
  rhoab (100006041): rho-related GTP-binding protein RhoA-B [K04513]
  tead1b (100006454): transcriptional enhancer factor [K09448]
  pcdh1a (100006496): protocadherin delta 1 [K16498]
  100006777: protocadherin 12/17/18, delta 2 [K16499]
  pcdh20 (100007362): protocadherin delta 1 [K16498]
  celsr3 (100008568): cadherin EGF LAG seven-pass G-type receptor 3 isoform X1 [K04602]
  zgc:158846 (100009654): type II keratin, basic [K07605]
  krt17 (100034647): type I keratin, acidic [K07604]
  actr3b (100038776): actin-related protein 3B [K18584]
  krt98 (100124615): type I keratin, acidic [K07604]
  wnt7bb (100148840): protein Wnt-7b isoform X1 [K00572]
  100148950: formin 1 [K10367]
  dvl3b (100149082): segment polarity protein dishevelled homolog DVL-3 isoform X1 [K02353]
  tmc6a (100149241): transmembrane channel-like protein [K21988]
  mapk9 (100149273): mitogen-activated protein kinase 9 [K04440; EC 2.7.11.24]
  met (100150664): hepatocyte growth factor receptor [K05099; EC 2.7.10.1]
  gabra2a (100150704): gamma-aminobutyric acid receptor subunit alpha [K05175]
  taok2b (100151551): serine/threonine-protein kinase TAO2 isoform X1 [K04429; EC 2.7.11.1]
  lhfpl4a (100151593): LHFPL tetraspan subfamily member protein [K23893]
  mrasb (100317924): ras-related protein M-Ras [K07831]
  rock1 (100329779): rho-associated protein kinase 1 [K04514; EC 2.7.11.39]
  ush1ga (100330314): Usher syndrome type-1G protein [K21878]
  pkp3b (100330353): plakophilin 3 [K28841]
  100330554: gamma-aminobutyric acid receptor subunit rho [K05190]
  ankrd6a (100330565): ankyrin repeat domain-containing protein 6 isoform X1 [K21435]
  jupb (100330886): junction plakoglobin [K10056]
  gabrb1 (100331377): gamma-aminobutyric acid receptor subunit beta [K05181]
  gabrb2b (100332196): gamma-aminobutyric acid receptor subunit beta [K05181]
  wnt6a (100332722): protein Wnt-6 [K00445]
  pcdh11 (100333121): protocadherin delta 1 [K16498]
  vav3a (100333179): guanine nucleotide exchange factor VAV3 isoform X1 [K05730]
  tmc4 (100333974): transmembrane channel-like protein [K21988]
  dchs1a (100334632): protocadherin-16/23 [K16507]
  LOC100334706 (100334706): LHFPL tetraspan subfamily member protein [K23893]
  vclb (100334859): vinculin B [K05700]
  100534755
  mrasa (100536317): ras-related protein M-Ras isoform X1 [K07831]
  cdh22 (100536716): cadherin 22 [K06812]
  si:ch73-233f7.1 (100537710): protocadherin 12/17/18, delta 2 [K16499]
  LOC100537765 (100537765): ras-related C3 botulinum toxin substrate 1-like [K04392]
  gabra3 (100538116): gamma-aminobutyric acid receptor subunit alpha [K05175]
  ppp1r1b (100884132): protein phosphatase 1 regulatory subunit 1B [K15494]
  dsg2l (100884140): desmoglein 2 [K07597]
  tmc3 (101882109): transmembrane channel-like protein [K21988]
  fat4 (101882648): protocadherin Fat 4 [K16669]
  101883589: protocadherin Fat 4 [K16669]
  LOC101884366 (101884366): melanoma receptor tyrosine-protein kinase-like [K04361; EC 2.7.10.1]
  amotl1 (101884950): angiomotin like [K06104]
  mpdz (101885491): multiple PDZ domain protein [K06095]
  101886358: cadherin 18, type 2 [K06805]
  cdh16 (101886380): cadherin 16, KSP-cadherin [K06810]
  fmn1 (103909278): formin 1 [K10367]
  lima1b (108191643): LIM domain and actin-binding protein 1 [K23026]
  110438406
  cdh1 (114424): cadherin 1, type 1, E-cadherin [K05689]
  arpc4 (114456): actin-related protein 2/3 complex subunit 4 [K05755]
  ywhag1 (117604): 14-3-3 protein gamma-1 [K16198]
  vav1 (137494316): guanine nucleotide exchange factor VAV [K05730]
  vim (140599): vimentin [K07606]
  tmc7 (141375499): transmembrane channel-like protein [K21988]
  ptk2ab (142986): focal adhesion kinase 1 [K05725; EC 2.7.10.2]
  csnk1a1 (192307): casein kinase I [K08957; EC 2.7.11.1]
  igf1ra (245701): insulin-like growth factor 1a receptor precursor [K05087; EC 2.7.10.1]
  igf1rb (245702): insulin-like growth factor 1b receptor precursor [K05087; EC 2.7.10.1]
  vangl2 (245949): vang-like protein 2 [K04510]
  ptk2bb (245950): protein tyrosine kinase 2 beta, b [K05871; EC 2.7.10.2]
  pals1a (252845): MAGUK p55 subfamily member 5 [K06091]
  myo7aa (252846): myosin VIIAa isoform X1 [K10359]
  pcdh10a (259186): protocadherin 12/17/18, delta 2 [K16499]
  mapk14b (266756): mitogen-activated protein kinase 14B [K04441; EC 2.7.11.24]
  wnt5b (30105): protein Wnt-5b precursor [K00444]
  flt4 (30121): vascular endothelial growth factor receptor 3 precursor [K05097; EC 2.7.10.1]
  wnt8a (30122): protein Wnt-8a ORF1 precursor [K00714]
  wnt4 (30123): protein Wnt-4a precursor [K00408]
  wnt2 (30127): protein Wnt-2 precursor [K00182]
  wnt1 (30128): protein Wnt-1 precursor [K03209]
  wnt8b (30144): protein Wnt-8b precursor [K00714]
  desma (30148): desmin [K07610]
  wnt10a (30171): protein Wnt-10a [K01357]
  psen1 (30221): presenilin-1 [K04505; EC 3.4.23.-]
  gja1b (30236): gap junction alpha-1 protein [K07372]
  ctnnb1 (30265): catenin beta-1 [K02105]
  wnt11 (30283): protein Wnt-11 precursor [K01384]
  cdh2 (30291): cadherin 2, type 1, N-cadherin [K06736]
  wnt10b (30308): protein Wnt-10b precursor [K01357]
  cyt1 (30327): type I keratin, acidic [K07604]
  fzd4 (30363): frizzled-4 precursor [K02354]
  fzd5 (30364): frizzled-5 precursor [K02375]
  fzd10 (30366): frizzled-10 precursor [K02842]
  fzd7a (30369): frizzled-7a precursor [K02432]
  fzd2 (30370): frizzled-2 precursor [K02235]
  nras (30380): GTPase NRas [K07828]
  fzd7b (30412): frizzled-7b precursor [K02432]
  jupa (30415): junction plakoglobin [K10056]
  pcdh8.1 (30456): protocadherin 12/17/18, delta 2 [K16499]
  cdh11 (30461): cadherin 11, type 2, OB-cadherin [K06803]
  tcf7l2 (30510): transcription factor 7-like 2 [K04491]
  tcf7l1a (30523): transcription factor 7-like 1-A [K04490]
  tcf7l1b (30556): transcription factor 7-like 1-B [K04490]
  gsk3ba (30654): glycogen synthase kinase-3 beta [K03083; EC 2.7.11.26]
  mapk12a (30681): mitogen-activated protein kinase 12 [K04441; EC 2.7.11.24]
  lef1 (30701): lymphoid enhancer-binding factor 1 [K04492]
  fgfr1a (30705): fibroblast growth factor receptor 1-A isoform 1 precursor [K04362; EC 2.7.10.1]
  raf1a (30716): Raf-1 proto-oncogene, serine/threonine kinase a [K04366; EC 2.7.11.1]
  ctnna1 (30741): catenin alpha [K05691]
  rock2a (317747): rho-associated protein kinase 2 [K17388; EC 2.7.11.39]
  rock2b (321070): rho-associated protein kinase 2b [K17388; EC 2.7.11.39]
  krt96 (321502): type I keratin, acidic [K07604]
  ywhabl (321729): tyrosine 3-monooxygenase/tryptophan 5-monooxygenase activation protein, beta polypeptide like [K16197]
  ywhae1 (322060): tyrosine 3-monooxygenase/tryptophan 5-monooxygenase activation protein, epsilon polypeptide 1 [K06630]
  actn4 (322221): alpha-actinin-4 [K05699]
  ywhaba (323055): 14-3-3 protein beta/alpha-A [K16197]
  nfkbiab (323099): nuclear factor of kappa light polypeptide gene enhancer in B-cells inhibitor, alpha b [K04734]
  dvl2 (323630): segment polarity protein dishevelled homolog DVL-2 [K02353]
  ctnnb2 (324004): catenin, beta 2 [K02105]
  dspa (324023): desmoplakin [K10381]
  stk3 (324125): serine/threonine-protein kinase 3 [K04412]
  arpc2 (327068): actin-related protein 2/3 complex subunit 2 [K05758]
  rac1a (327204): ras-related C3 botulinum toxin substrate 1 [K04392]
  ppp1cab (327301): protein phosphatase 1, catalytic subunit, alpha isozyme B [K06269; EC 3.1.3.16]
  dspb (327364): desmoplakin [K10381]
  ppp1cbl (334597): protein phosphatase 1, catalytic subunit, beta isoform, like [K06269; EC 3.1.3.16]
  ywhaqb (335195): tyrosine 3-monooxygenase/tryptophan 5-monooxygenase activation protein, theta polypeptide b [K16197]
  arpc1b (335474): actin-related protein 2/3 complex subunit 1B [K05757]
  gabrb2a (336252): gamma-aminobutyric acid receptor subunit beta [K05181]
  arpc5a (336504): actin-related protein 2/3 complex subunit 5a [K05754]
  ywhaz (336610): 14-3-3 protein zeta/delta [K16197]
  cyfip1 (336613): cytoplasmic FMR1-interacting protein 1 homolog [K05749]
  cdc42 (336839): cell division control protein 42 homolog isoform 2 [K04393]
  krt18a.1 (352912): type I keratin, acidic [K07604]
  wnt2ba (359837): wingless-type MMTV integration site family, member 2Ba precursor [K00182]
  pcdh10b (360138): protocadherin 12/17/18, delta 2 [K16499]
  mapk1 (360144): mitogen-activated protein kinase 1 [K04371; EC 2.7.11.24]
  prickle1a (368249): prickle-like protein 1a [K04511]
  prickle2b (368250): prickle-like protein 2b [K04511]
  pkp3a (368397): plakophilin 3 [K28841]
  celsr1a (368436): cadherin EGF LAG seven-pass G-type receptor 1 isoform X1 [K04600]
  pcdh15a (368476): protocadherin-15 [K16500]
  ctnnd2a (368485): catenin delta-2 isoform X1 [K23491]
  cdh17 (378452): cadherin 17, LI cadherin [K06811]
  ankrd6b (378477): ankyrin repeat domain-containing protein 6b [K21435]
  egfra (378478): epidermal growth factor receptor precursor [K04361; EC 2.7.10.1]
  tjp1a (378845): tight junction protein 1 [K05701]
  ptk2aa (386705): protein tyrosine kinase 2aa [K05725; EC 2.7.10.2]
  apc (386762): adenomatous polyposis coli protein [K02085]
  tead3a (386763): transcriptional enhancer factor [K09448]
  aph1b (386808): gamma-secretase subunit Aph-1b [K06172]
  pdgfra (386856): platelet-derived growth factor receptor alpha precursor [K04363; EC 2.7.10.1]
  erbb2 (386966): receptor tyrosine-protein kinase erbB-2 precursor [K05083; EC 2.7.10.1]
  mob1ba (393169): MOB kinase activator 1 [K06685]
  zgc:55558 (393228): GTPase KRas [K07827]
  chuk (393287): inhibitor of nuclear factor kappa-B kinase subunit alpha [K04467; EC 2.7.11.10]
  adam10b (393392): disintegrin and metalloproteinase domain-containing protein 10 [K06704; EC 3.4.24.81]
  fzd6 (393533): frizzled-6 precursor [K02376]
  krt18b (393540): type I keratin, acidic [K07604]
  arpc5la (393550): actin related protein 2/3 complex, subunit 5-like, A [K05754]
  myo1eb (393609): myosin IEb [K10356]
  cib2 (393679): calcium and integrin-binding protein 2 [K23837]
  gabra6a (393704): gamma-aminobutyric acid receptor subunit alpha [K05175]
  viml (393746): vimentin [K07606]
  rhoca (394125): ras homolog family member Ca [K04513]
  arpc1a (394243): actin-related protein 2/3 complex subunit 1A [K05757]
  mapk3 (399480): mitogen-activated protein kinase 3 [K04371; EC 2.7.11.24]
  arpc5b (399482): actin-related protein 2/3 complex subunit 5b [K05754]
  ywhaqa (399487): tyrosine 3-monooxygenase/tryptophan 5-monooxygenase activation protein, theta polypeptide a [K16197]
  psenen (402810): gamma-secretase subunit PEN-2 [K06170]
  evlb (402929): Ena/VASP-like protein [K23487]
  lhfpl2a (402962): LHFPL tetraspan subfamily member protein [K23893]
  vangl1 (403076): vang-like protein 1 [K04510]
  tead1a (405773): transcriptional enhancer factor [K09448]
  nf2b (405887): merlin [K16684]
  fat1a (406172): protocadherin Fat 1/3 [K16506]
  actr3 (406250): actin-related protein 3 [K18584]
  rhoaa (406411): rho-related GTP-binding protein RhoA-A [K04513]
  ywhabb (406419): 14-3-3 protein beta/alpha-B [K16197]
  ywhah (406443): 14-3-3 protein eta [K16198]
  nfkbiaa (406463): nuclear factor of kappa light polypeptide gene enhancer in B-cells inhibitor, alpha a [K04734]
  rhoac (406659): rho-related GTP-binding protein RhoA-C [K04513]
  map2k1 (406728): dual specificity mitogen-activated protein kinase kinase 1 [K04368; EC 2.7.12.2]
  actr2a (406820): actin-related protein 2-A [K17260]
  krt15 (406844): type I keratin, acidic [K07604]
  mob1bb (407654): MOB kinase activator 1 [K06685]
  cdh23 (407978): cadherin 23 [K06813]
  ppp1caa (407980): protein phosphatase 1, catalytic subunit, alpha isozyme A [K06269; EC 3.1.3.16]
  rela (415099): transcription factor p65 [K04735]
  rac2 (415151): ras-related C3 botulinum toxin substrate 2 [K07860]
  mapk11 (415185): mitogen-activated protein kinase 11 [K04441; EC 2.7.11.24]
  brk1 (415187): probable protein BRICK1 [K05752]
  zgc:86896 (415190): uncharacterized protein LOC415190 [K05757]
  arpc3 (415204): actin-related protein 2/3 complex subunit 3 [K05756]
  krt97 (436656): type I keratin, acidic [K07604]
  krt95 (436665): type I keratin, acidic [K07604]
  rhocb (436718): rho-related GTP-binding protein RhoA-D [K04513]
  tmc6b (436978): transmembrane channel-like protein [K21988]
  rac3a (437027): ras-related C3 botulinum toxin substrate 3a [K07861]
  lhfpl3 (445050): LHFPL tetraspan subfamily member protein [K23893]
  krt91 (445051): type I keratin, acidic [K07604]
  kras (445289): GTPase KRas isoform 1 [K07827]
  arpc4l (445305): actin related protein 2/3 complex, subunit 4, like [K05755]
  cdh5 (445471): cadherin 5, type 2, VE-cadherin [K06533]
  sav1 (447821): scaffold protein salvador [K16686]
  rras (449660): ras-related protein R-Ras [K07830]
  pcdh2a39 (493587): protocadherin alpha [K16493]
  zgc:101810 (493612): uncharacterized protein LOC493612 [K17260]
  lhfpl6 (494110): LHFPL tetraspan subfamily member protein [K23893]
  ncstn (494449): nicastrin precursor [K06171]
  tcf7 (497649): transcription factor 7 [K02620]
  pcdh15b (503521): protocadherin-15 [K16500]
  pcdh1g27 (503571): protocadherin gamma subfamily C [K16497]
  pcdh1g28 (503572): protocadherin gamma subfamily C [K16497]
  pcdh1g5 (503573): protocadherin beta [K16494]
  ywhae2 (503763): tyrosine 3-monooxygenase/tryptophan 5-monooxygenase activation protein, epsilon polypeptide 2 [K06630]
  541393
  enah (541394): protein enabled homolog isoform 1 [K05746]
  myo1b (541515): unconventional myosin-Ib isoform X3 [K10356]
  ikbkg (541530): NF-kappa-B essential modulator [K07210]
  lhfpl2b (550224): LHFPL tetraspan subfamily member protein [K23893]
  krt99 (550250): type I keratin, acidic [K07604]
  hrasa (550286): HRas proto-oncogene, GTPase a [K02833]
  vaspb (550487): vasodilator-stimulated phosphoprotein [K06274]
  rras2 (550513): ras-related protein R-Ras2 [K07830]
  gabra4 (550520): gamma-aminobutyric acid receptor subunit alpha [K05175]
  krt92 (550522): type I keratin, acidic [K07604]
  vcla (552980): vinculin A [K05700]
  lats1 (553164): serine/threonine-protein kinase LATS1/2 [K08791; EC 2.7.11.1]
  dchs1b (553300): protocadherin-16/23 [K16507]
  krt1-19e (553371): type I keratin, acidic [K07604]
  gabrg2 (553402): gamma-aminobutyric acid receptor subunit gamma [K05186]
  krt18a.2 (553479): type I keratin, acidic [K07604]
  hrasb (553656): HRas proto-oncogene, GTPase b [K02833]
  wnt8-2 (553976): protein Wnt-8a ORF2 precursor [K00714]
  pcdh1g26 (554012): protocadherin gamma subfamily C [K16497]
  pcdh1g29 (554013): protocadherin gamma subfamily C [K16497]
  pcdh1g30 (554014): protocadherin gamma subfamily C [K16497]
  pcdh1g31 (554015): protocadherin gamma subfamily C [K16497]
  pcdh1g32 (554016): protocadherin gamma subfamily C [K16497]
  554047
  554048
  554051
  554053
  554054
  554055
  554056
  554057
  554060
  kdr (554230): vascular endothelial growth factor receptor 2 precursor [K05098; EC 2.7.10.1]
  actr2b (554861): actin-related protein 2-B isoform X2 [K17260]
  myo1ea (555285): unconventional myosin-Ie isoform X1 [K10356]
  pcdh12 (555419): protocadherin 12/17/18, delta 2 [K16499]
  scn1ba (555423): voltage-gated sodium channel type I beta [K04845]
  tmie (555430): transmembrane inner ear expressed protein [K23907]
  shoc2 (555476): leucine-rich repeat protein SHOC2 [K19613]
  pcdh7b (555504): protocadherin delta 1 [K16498]
  si:ch211-225p5.8 (555567): voltage-gated sodium channel type I beta [K04845]
  taok3b (555650): serine/threonine-protein kinase TAO3 [K04429; EC 2.7.11.1]
  pcdh19 (555688): protocadherin 12/17/18, delta 2 [K16499, K28837]
  vaspa (555805): vasodilator-stimulated phosphoprotein [K06274]
  wnt2bb (556087): wingless-type MMTV integration site family, member 2Bb [K00182]
  arpc5lb (556104): actin related protein 2/3 complex, subunit 5-like, B [K05754]
  myo7ab (556141): unconventional myosin-VIIa isoform X4 [K10359]
  prickle1b (556148): prickle-like protein 1b [K04511]
  taok2a (556172): serine/threonine-protein kinase TAO2 isoform X1 [K04429; EC 2.7.11.1]
  gabrg1 (556202): gamma-aminobutyric acid receptor subunit gamma [K05186]
  cdc42l2 (556226): cell division cycle 42 like 2 [K04393]
  vav2 (556413): guanine nucleotide exchange factor VAV2 isoform X2 [K05730]
  celsr1b (556520): cadherin EGF LAG seven-pass G-type receptor 1 [K04600]
  myo1ha (556606): unconventional myosin-Ih isoform X1 [K10356]
  ctnnd1 (556726): catenin (cadherin-associated protein), delta 1 [K05690]
  nckap1l (556951): nck-associated protein 1-like [K05750]
  raf1b (557109): RAF proto-oncogene serine/threonine-protein kinase [K04366; EC 2.7.11.1]
  ush1gb (557135): Usher syndrome type-1G protein [K21878]
  ptk2ba (557258): protein-tyrosine kinase 2-beta isoform X1 [K05871; EC 2.7.10.2]
  fzd1 (557384): frizzled-1 precursor [K02432]
  fzd9a (557447): frizzled-9 [K02842]
  daam1a (557451): disheveled-associated activator of morphogenesis 1 isoform X1 [K04512]
  mapk12b (557810): mitogen-activated protein kinase 12b [K04441; EC 2.7.11.24]
  gsk3bb (557882): glycogen synthase kinase 3 beta, genome duplicate b [K03083; EC 2.7.11.26]
  ctnnd2b (558069): catenin delta-2b isoform 1 [K23491]
  lhfpl5a (558325): LHFPL tetraspan subfamily member protein [K23893]
  afdna (558359): afadin [K05702]
  ryk (558502): tyrosine-protein kinase RYK precursor [K05128; EC 2.7.10.1]
  cdh13 (558732): cadherin 13, H-cadherin [K06808]
  amotl2a (558920): angiomotin like [K06104]
  vav3b (559145): guanine nucleotide exchange factor VAV3b [K05730]
  ep300a (559273): histone acetyltransferase p300 isoform X1 [K04498; EC 2.3.1.48]
  zgc:114200 (559336): Gamma-secretase subunit Aph-1b-like [K06172]
  pdgfrb (559529): platelet-derived growth factor receptor beta precursor [K05089; EC 2.7.10.1]
  myo1d (559562): unconventional myosin-Id [K10356]
  gabra6b (559693): gamma-aminobutyric acid receptor subunit alpha [K05175]
  amotl2b (559784): angiomotin like [K06104]
  si:ch211-243g18.2 (559906): type I keratin, acidic [K07604]
  dsg2.1 (560026): desmoglein 2 [K07597]
  dvl1b (560032): segment polarity protein dishevelled homolog DVL-1b [K02353]
  daam1b (560060): disheveled-associated activator of morphogenesis 1b [K04512]
  dsc2l (560091): desmocollin 2 [K07601]
  actn1 (560400): alpha-actinin-1 [K05699]
  celsr2 (560426): cadherin EGF LAG seven-pass G-type receptor 2 precursor [K04601]
  ywhag2 (560560): 14-3-3 protein gamma-1 [K16198]
  wwc1 (560785): protein KIBRA [K16685]
  si:dkey-92j12.5 (560912): multiple PDZ domain protein [K06095]
  si:ch1073-396h14.1 (560975): disintegrin and metalloproteinase domain-containing protein 10 [K06704; EC 3.4.24.81]
  561083: gamma-aminobutyric acid receptor subunit rho [K05190]
  nf2a (561184): merlin [K16684]
  pcdh17 (561336): protocadherin 12/17/18, delta 2 [K16499]
  yap1 (561411): transcriptional coactivator YAP1 [K16687]
  tmc5 (561497): transmembrane channel-like protein [K21988]
  gabrz (561738): gamma-aminobutyric acid receptor subunit pi [K05189]
  wnt6b (561831): protein Wnt-6 [K00445]
  nckap1 (561894): nck-associated protein 1 [K05750]
  pcdh18b (562031): protocadherin 12/17/18, delta 2 [K16499]
  zgc:171775 (562552): STKc_p38 domain-containing protein [K04441; EC 2.7.11.24]
  mapk8a (562720): mitogen-activated protein kinase 8 [K04440; EC 2.7.11.24]
  limd1a (562793): LIM domain-containing protein [K16682]
  gabrzb (562831): gamma-aminobutyric acid receptor subunit pi [K05189]
  rac1b (562838): ras-related C3 botulinum toxin substrate 1b [K04392]
  map2k2a (563181): dual specificity mitogen-activated protein kinase kinase 2a [K04369; EC 2.7.12.2]
  wnt7ba (563427): protein Wnt-7b isoform X1 [K00572]
  ikbkb (563560): inhibitor of nuclear factor kappa-B kinase subunit beta [K07209; EC 2.7.11.10]
  scn3b (563935): voltage-gated sodium channel type III beta [K04847]
  cdh8 (564205): cadherin 8, type 2 [K06800]
  ush1c (564412): harmonin [K21877]
  arhgap35b (564565): rho GTPase-activating protein 35 [K05732]
  myo1f (565345): unconventional myosin-If [K10356]
  tjp1b (565459): tight junction protein 1 [K05701]
  lhfpl4b (565558): LHFPL tetraspan subfamily member protein [K23893]
  fat1b (565591): protocadherin Fat 1/3 [K16506]
  ep300b (565612): histone acetyltransferase p300 isoform X1 [K04498; EC 2.3.1.48]
  cdh15 (565617): cadherin 15, M-cadherin [K06809]
  gja1a (565638): gap junction alpha-1 protein [K07372]
  wnt9b (565677): protein Wnt-9b precursor [K01064]
  wnt7aa (565714): wingless-type MMTV integration site family, member 7Aa [K00572]
  nfkb1 (565756): nuclear factor NF-kappa-B p105 subunit isoform X1 [K02580]
  apc2 (565771): adenomatous polyposis coli protein 2 [K02085]
  fzd3a (565921): frizzled-3a precursor [K02329]
  adam10a (566044): disintegrin and metalloproteinase domain-containing protein 10 [K06704; EC 3.4.24.81]
  wtip (566046): LIM domain-containing protein [K16682]
  scn4ba (566069): voltage-gated sodium channel type IV beta [K04848]
  myo1cb (566459): myosin Ic, paralog B [K10356]
  gabrb4 (566514): gamma-aminobutyric acid receptor subunit theta [K05192]
  gabrp (566633): gamma-aminobutyric acid receptor subunit pi [K05189]
  erbin (566811): erbb2-interacting protein [K12796]
  crebbpa (566841): CREB-binding protein isoform X1 [K04498; EC 2.3.1.48]
  scn5lab (566868): voltage-gated sodium channel type V alpha [K04838]
  gabrb3 (566922): gamma-aminobutyric acid receptor subunit beta [K05181]
  lhfpl5b (566999): LHFPL tetraspan subfamily member protein [K23893]
  gabrg3 (567057): gamma-aminobutyric acid receptor subunit gamma [K05186]
  crebbpb (567111): CREB binding protein b [K04498; EC 2.3.1.48]
  tmc1 (567237): transmembrane channel-like protein [K21988]
  scn4bb (567239): voltage-gated sodium channel type IV beta [K04848]
  tmc2b (567304): transmembrane channel-like protein [K21988]
  ctnna2 (567500): catenin alpha [K05691]
  myo1ca (567536): unconventional myosin-Ic isoform 1 [K10356]
  cdh31 (567602): cadherin 1, type 1, E-cadherin [K05689]
  lats2 (567674): serine/threonine-protein kinase LATS1/2 [K08791; EC 2.7.11.1]
  cdh7a (567704): cadherin 7, type 2 [K06799]
  fzd3b (567746): frizzled-3b precursor [K02329]
  fgfr1b (567905): fibroblast growth factor receptor 1b precursor [K04362; EC 2.7.10.1]
  wwtr1 (568008): WW domain-containing transcription regulator protein 1 [K16820]
  pkp2 (568060): plakophilin 2 [K12642]
  wnt7ab (568110): protein Wnt-7a [K00572]
  wnt5a (568191): protein Wnt-5a [K00444]
  pcdh7a (568198): protocadherin delta 1 [K16498]
  si:dkey-222f2.1 (568321): type II keratin, basic [K07605]
  cdh10a (568370): cadherin 10, type 2, T2-cadherin [K06802]
  fat2 (568468): protocadherin Fat 1/3 [K16506]
  cdh12a (568508): cadherin 12, type 2, N-cadherin 2 [K06804]
  lrp5 (568518): low-density lipoprotein receptor-related protein 5 isoform 1 precursor [K03068]
  fat3b (568600): protocadherin Fat 1/3 [K16506]
  pcdh20l (568796): protocadherin delta 1 [K16498]
  gabrr1 (568984): gamma-aminobutyric acid receptor subunit rho [K05190]
  gabrr2b (569032): gamma-aminobutyric acid receptor subunit rho [K05190]
  rerea (569081): arginine-glutamic acid dipeptide repeats protein [K05628]
  fat3a (569256): protocadherin Fat 1/3 [K16506]
  wnt3 (569420): proto-oncogene Wnt-3 precursor [K00312]
  fgfr1bl (569566): fibroblast growth factor receptor 1 [K04362; EC 2.7.10.1]
  mapk10 (569698): mitogen-activated protein kinase 10 isoform 1x [K04440; EC 2.7.11.24]
  dvl1a (569863): segment polarity protein dishevelled homolog DVL-1 isoform X1 [K02353]
  prickle3 (570116): prickle planar cell polarity protein 3 isoform X1 [K04511]
  cdh12b (570372): cadherin 12, type 2, N-cadherin 2 [K06804]
  gabrr3a (570876): gamma-aminobutyric acid receptor subunit rho [K05190]
  tmc2a (571240): transmembrane channel-like protein [K21988]
  gabrd (571422): gamma-aminobutyric acid receptor subunit delta [K05184]
  LOC571431 (571431): epidermal growth factor receptor-like isoform X1 [K04361; EC 2.7.10.1]
  myo1g (571487): unconventional myosin-Ig [K10356]
  ppp1cc (571753): serine/threonine-protein phosphatase PP1-gamma catalytic subunit A [K06269; EC 3.1.3.16]
  cdh26.1 (571792): cadherin 26 [K22658]
  pcdh1b (572016): protocadherin delta 1 [K16498]
  ngs (572199): desmin [K07610]
  pcdh18a (572532): protocadherin 12/17/18, delta 2 [K16499]
  ajuba (572549): LIM domain-containing protein [K16682]
  axin1 (57931): axin-1 [K02157]
  actb1 (57934): actin, cytoplasmic 1 [K05692]
  actb2 (57935): actin, cytoplasmic 2 [K05692]
  evla (58003): Ena/VASP-like protein [K23487]
  fzd9b (58023): frizzled-9b precursor [K02842]
  psen2 (58026): presenilin-2 [K04522; EC 3.4.23.-]
  fzd8b (58072): frizzled-8b precursor [K02375]
  fzd8a (58073): frizzled-8a precursor [K02375]
  axin2 (58080): axin-2 [K04385]
  wnt3a (60632): protein Wnt-3a precursor [K00312]
  lima1a (64000): LIM domain and actin-binding protein 1 [K23026]
  mapk8b (65236): mitogen-activated protein kinase 8 [K04440; EC 2.7.11.24]
  mapk14a (65237): mitogen-activated protein kinase 14A [K04441; EC 2.7.11.24]
  krt1-19d (664718): type I keratin, acidic [K07604]
  krt93 (678611): type I keratin, acidic [K07604]
  abi2b (692331): abl interactor 2b [K05751]
  zgc:153713 (751630): RhoA_like domain-containing protein [K04513]
  wnt9a (751644): protein Wnt-9a precursor [K01064]
  gabrr2a (751659): gamma-aminobutyric acid receptor subunit rho [K05190]
  abi2a (767646): abl interactor 2a [K05751]
  krt1-c5 (767716): type I keratin, acidic [K07604]
  gabra1 (768183): gamma-aminobutyric acid receptor subunit alpha [K05175]
  desmb (768287): desmin [K07610]
  krt94 (768289): type I keratin, acidic [K07604]
  scn2b (777666): voltage-gated sodium channel type II beta [K04846]
  prickle2a (777736): uncharacterized protein LOC777736 [K04511]
  wnt16 (791563): protein Wnt-16 precursor [K01558]
  wnt11f2 (791595): protein Wnt-11 precursor [K01384]
  wnt4b (791993): wingless-type MMTV integration site family, member 4b [K00408]
  cyt1l (792062): type I keratin, acidic [K07604]
  rac1l (792699): ras-related C3 botulinum toxin substrate 1 [K04392]
  cdc42l (793158): cell division cycle 42, like [K04393]
  tead3b (794293): transcriptional enhancer factor [K09448]
  krt4 (794486): type II keratin, basic [K07605]
  rac3b (795167): ras-related C3 botulinum toxin substrate 3b [K07861]
  scn12aa (795688): voltage-gated sodium channel type V alpha [K04838]
  myo1hb (796782): unconventional myosin-Ih isoform X2 [K10356]
  krt5 (797351): type II keratin, basic [K07605]
  krt8 (797433): type II keratin, basic [K07605]
  pkp1b (797838): plakophilin 1 [K10387]
  taok3a (798408): serine/threonine-protein kinase TAO3 isoform X1 [K04429; EC 2.7.11.1]
  daam2 (798465): disheveled-associated activator of morphogenesis 2 isoform X1 [K04512]
  gabra5 (799124): gamma-aminobutyric acid receptor subunit alpha [K05175]
  rereb (799473): arginine-glutamic acid dipeptide repeats protein [K05628]
  dvl3a (80972): segment polarity protein dishevelled homolog DVL-3a [K02353]
